A KEGG organism pathway
Organism: Chryseobacterium bernardetii (Prokaryotes > Bacteria > Bacteroidota > Chryseobacterium)
Genes are placed on KEGG's reference pathway by orthology. The organism may not use every step.

[Genes]
* mfd (EG339_07115): transcription-repair coupling factor [K03723; EC 5.6.2.4]
* uvrA (EG339_11305): excinuclease ABC subunit A [K03701]
* uvrA (EG339_17200): excinuclease ABC subunit A [K03701]
* uvrA (EG339_18925): excinuclease ABC subunit UvrA [K03701]
* uvrB (EG339_04935): excinuclease ABC subunit UvrB [K03702]
* uvrB (EG339_11255): excinuclease ABC subunit UvrB [K03702]
* uvrC (EG339_08955): excinuclease ABC subunit UvrC [K03703]
* EG339_10425: ATP-dependent DNA helicase [K03657; EC 5.6.2.4]
* EG339_21625: ATP-dependent helicase [K03657; EC 5.6.2.4]
* polA (EG339_10780): DNA polymerase I [K02335; EC 2.7.7.7]
* ligA (EG339_10900): NAD-dependent DNA ligase LigA [K01972; EC 6.5.1.2]

The pathway described above: Nucleotide excision repair - Chryseobacterium bernardetii
KEGG pathway cben03420
Class: Genetic Information Processing > Replication and repair
